Guanine degradation in Sulfitobacter marinus

Class: Purine metabolism. Proteins placed by automatic annotation (unreviewed entries).

Sub-pathway: xanthine from guanine
Step 1 of 1: guanine deaminase (EC 3.5.4.3). Genes: SAMN04488040_0133 (A0A1I6PEX7)
  guanine + H2O + H(+) = xanthine + NH4(+) [RHEA:14665]
